L-lysine biosynthesis via DAP pathway in Phtheirospermum japonicum

Class: Amino-acid biosynthesis. Proteins placed by automatic annotation (unreviewed entries).

Sub-pathway: (S)-tetrahydrodipicolinate from L-aspartate
Step 1 of 4: aspartate kinase (EC 2.7.2.4); homoserine dehydrogenase (EC 1.1.1.3). Genes: PHJA_002208700 (A0A830CIY8)
  L-aspartate + ATP = 4-phospho-L-aspartate + ADP [RHEA:23776]
  L-homoserine + NADP(+) = L-aspartate 4-semialdehyde + NADPH + H(+) [RHEA:15761]
Step 2 of 4: aspartate-semialdehyde dehydrogenase (EC 1.2.1.11). Genes: PHJA_000500800 (A0A830BFM7)
  L-aspartate 4-semialdehyde + phosphate + NADP(+) = 4-phospho-L-aspartate + NADPH + H(+) [RHEA:24284]
Step 3 of 4: 4-hydroxy-tetrahydrodipicolinate synthase (EC 4.3.3.7). Genes: PHJA_001090900 (A0A830C059)
  L-aspartate 4-semialdehyde + pyruvate = (2S,4S)-4-hydroxy-2,3,4,5-tetrahydrodipicolinate + H2O + H(+) [RHEA:34171]
